Hexose metabolism in Pradoshia eiseniae

Class: Carbohydrate metabolism. Proteins placed by automatic annotation (unreviewed entries).

Member: aldose 1-epimerase (EC 5.1.3.3). Genes: CYL18_04395 (A0A2S7N598)
  alpha-D-glucose = beta-D-glucose [RHEA:10264]
